Lipoprotein biosynthesis (N-acyl transfer) in Shewanella amazonensis SB2B

Class: Protein modification. Proteins placed by automatic annotation (unreviewed entries).

Member: apolipoprotein N-acyltransferase (EC 2.3.1.269). Genes: lnt (Sama_2579, A1S8S5)
  N-terminal S-1,2-diacyl-sn-glyceryl-L-cysteinyl-[lipoprotein] + a glycerophospholipid = N-acyl-S-1,2-diacyl-sn-glyceryl-L-cysteinyl-[lipoprotein] + a 2-acyl-sn-glycero-3-phospholipid + H(+) [RHEA:48228]
